Glycogen biosynthesis in Helicoverpa armigera

Class: Glycan biosynthesis. Proteins placed by automatic annotation (unreviewed entries).

Member: glycogen(starch) synthase (EC 2.4.1.11). Genes: HaOG212587 (B5X24_HaOG212587, A0A2W1B718), HaOG212586 (B5X24_HaOG212586, A0A2W1BBA4), HaOG214814 (B5X24_HaOG214814, A0A2W1BBZ5), HaOG214813 (B5X24_HaOG214813, A0A2W1BCX3), HaOG212585 (B5X24_HaOG212585, A0A2W1BG20)
  [(1->4)-alpha-D-glucosyl](n) + UDP-alpha-D-glucose = [(1->4)-alpha-D-glucosyl](n+1) + UDP + H(+) [RHEA:18549]
Member: UTP--glucose-1-phosphate uridylyltransferase (EC 2.7.7.9). Genes: HaOG203395 (B5X24_HaOG203395, A0A2W1BUV6)
  alpha-D-glucose 1-phosphate + UTP + H(+) = UDP-alpha-D-glucose + diphosphate [RHEA:19889]
